A KEGG organism pathway
Organism: Brucella ceti TE28753-12 (Prokaryotes > Bacteria > Alphaproteobacteria > Brucella)
Projected from a reference pathway through KEGG orthologs, so not all of it need apply to this organism.
Only part of this genome's gene assignments is listed here.

## Reactions
- 1-Acyl-sn-glycerol 3-phosphate => Phosphatidate. Phosphatidate + CoA <=> 1-Acyl-sn-glycerol 3-phosphate + Acyl-CoA (R02241, EC 2.3.1.51). Catalysed by 1-acyl-sn-glycerol-3-phosphate acyltransferase: V568_100076.
- Glycerol => sn-Glycerol 3-phosphate. ATP + Glycerol <=> ADP + sn-Glycerol 3-phosphate (R00847, EC 2.7.1.30). Catalysed by glycerol kinase: glpK (V568_200923).
- Acyl phosphate + sn-Glycerol 3-phosphate => 1-Acyl-sn-glycerol 3-phosphate. Acyl phosphate + sn-Glycerol 3-phosphate <=> 1-Acyl-sn-glycerol 3-phosphate + Orthophosphate (R12241, EC 2.3.1.275). Catalysed by acyl phosphate:glycerol-3-phosphate acyltransferase: V568_200742.
- 1,2-Diacyl-sn-glycerol => Phosphatidate. ATP + 1,2-Diacyl-sn-glycerol <=> ADP + Phosphatidate (R02240, EC 2.7.1.107). Catalysed by diacylglycerol kinase (ATP): V568_101087.
- Glycerone => Glycerone phosphate. Phosphoenolpyruvate + Glycerone <=> Pyruvate + Glycerone phosphate (R01012, EC 2.7.1.121). Catalysed by phosphoenolpyruvate---glycerone phosphotransferase subunit DhaK: V568_100433; phosphoenolpyruvate---glycerone phosphotransferase subunit DhaL: V568_100434, V568_100438.
- D-Glyceraldehyde <=> D-Glycerate. D-Glyceraldehyde + NAD+ + H2O <=> D-Glycerate + NADH + H+ (R01752, EC 1.2.1.3). Catalysed by aldehyde dehydrogenase (NAD+): V568_200312, V568_200677.
- D-Glycerate => 2-Phospho-D-glycerate. D-Glycerate + ATP <=> 2-Phospho-D-glycerate + ADP (R08572, EC 2.7.1.165). Catalysed by glycerate 2-kinase: V568_101784.
- Acyl-[acyl-carrier protein] => Acyl phosphate. Acyl-[acyl-carrier protein] + Orthophosphate <=> Acyl phosphate + Acyl-carrier protein (R12240, EC 2.3.1.274). Catalysed by phosphate acyltransferase: V568_101348.

The pathway described above: Glycerolipid metabolism - Brucella ceti TE28753-12
KEGG pathway bcee00561
Class: Metabolism > Lipid metabolism
